A KEGG organism pathway
Organism: Agrobacterium sp. 33MFTa1.1 (Prokaryotes > Bacteria > Alphaproteobacteria > Agrobacterium)
Genes are placed on KEGG's reference pathway by orthology. The organism may not use every step.

[Reactions]
* UDP-N-acetyl-alpha-D-glucosamine => UDP-N-acetyl-3-(1-carboxyvinyl)-D-glucosamine. Phosphoenolpyruvate + UDP-N-acetyl-alpha-D-glucosamine <=> UDP-N-acetyl-3-(1-carboxyvinyl)-D-glucosamine + Orthophosphate (R00660, EC 2.5.1.7). Catalysed by UDP-N-acetylglucosamine 1-carboxyvinyltransferase: murA (EYD00_00865).
* UDP-N-acetyl-3-(1-carboxyvinyl)-D-glucosamine => UDP-N-acetylmuramate. UDP-N-acetylmuramate + NAD+ <=> UDP-N-acetyl-3-(1-carboxyvinyl)-D-glucosamine + NADH + H+ (R03191, EC 1.3.1.98). Catalysed by UDP-N-acetylmuramate dehydrogenase: murB (EYD00_08585).
* UDP-N-acetylmuramate => UDP-N-acetylmuramoyl-L-alanine. ATP + UDP-N-acetylmuramate + L-Alanine <=> ADP + Orthophosphate + UDP-N-acetylmuramoyl-L-alanine (R03193, EC 6.3.2.8). Catalysed by UDP-N-acetylmuramate--alanine ligase: EYD00_08590.
* UDP-N-acetylmuramoyl-L-alanine => UDP-N-acetylmuramoyl-L-alanyl-D-glutamate. ATP + UDP-N-acetylmuramoyl-L-alanine + D-Glutamate <=> ADP + Orthophosphate + UDP-N-acetylmuramoyl-L-alanyl-D-glutamate (R02783, EC 6.3.2.9). Catalysed by UDP-N-acetylmuramoylalanine--D-glutamate ligase: EYD00_08605.
* UDP-N-acetylmuramoyl-L-alanyl-gamma-D-glutamyl-L-lysine + D-Alanyl-D-alanine => UDPMurNAc(oyl-L-Ala-D-gamma-Glu-L-Lys-D-Ala-D-Ala). ATP + UDP-N-acetylmuramoyl-L-alanyl-gamma-D-glutamyl-L-lysine + D-Alanyl-D-alanine <=> ADP + Orthophosphate + UDPMurNAc(oyl-L-Ala-D-gamma-Glu-L-Lys-D-Ala-D-Ala) (R04573, EC 6.3.2.10). Catalysed by UDP-N-acetylmuramoyl-tripeptide--D-alanyl-D-alanine ligase: EYD00_08615.
* UDPMurNAc(oyl-L-Ala-D-gamma-Glu-L-Lys-D-Ala-D-Ala) + di-trans,poly-cis-Undecaprenyl phosphate => MurAc(oyl-L-Ala-D-gamma-Glu-L-Lys-D-Ala-D-Ala)-diphospho-undecaprenol. UDPMurNAc(oyl-L-Ala-D-gamma-Glu-L-Lys-D-Ala-D-Ala) + di-trans,poly-cis-Undecaprenyl phosphate <=> UMP + MurAc(oyl-L-Ala-D-gamma-Glu-L-Lys-D-Ala-D-Ala)-diphospho-undecaprenol (R05629, EC 2.7.8.13). Catalysed by phospho-N-acetylmuramoyl-pentapeptide-transferase: EYD00_08610.
* MurAc(oyl-L-Ala-D-gamma-Glu-L-Lys-D-Ala-D-Ala)-diphospho-undecaprenol => Undecaprenyl-diphospho-N-acetylmuramoyl-(N-acetylglucosamine)-L-alanyl-gamma-D-glutamyl-L-lysyl-D-alanyl-D-alanine. MurAc(oyl-L-Ala-D-gamma-Glu-L-Lys-D-Ala-D-Ala)-diphospho-undecaprenol + UDP-N-acetyl-alpha-D-glucosamine <=> Undecaprenyl-diphospho-N-acetylmuramoyl-(N-acetylglucosamine)-L-alanyl-gamma-D-glutamyl-L-lysyl-D-alanyl-D-alanine + UDP (R05662, EC 2.4.1.227). Catalysed by UDP-N-acetylglucosamine--N-acetylmuramyl-(pentapeptide) pyrophosphoryl-undecaprenol N-acetylglucosamine transferase: murG (EYD00_08595).
* UDP-N-acetylmuramoyl-L-alanyl-D-glutamate => UDP-N-acetylmuramoyl-L-alanyl-gamma-D-glutamyl-meso-2,6-diaminopimelate. ATP + UDP-N-acetylmuramoyl-L-alanyl-D-glutamate + meso-2,6-Diaminoheptanedioate <=> ADP + Orthophosphate + UDP-N-acetylmuramoyl-L-alanyl-gamma-D-glutamyl-meso-2,6-diaminopimelate (R02788, EC 6.3.2.13). Catalysed by UDP-N-acetylmuramoyl-L-alanyl-D-glutamate--2,6-diaminopimelate ligase: EYD00_08620.
* UDP-N-acetylmuramoyl-L-alanyl-gamma-D-glutamyl-meso-2,6-diaminopimelate + D-Alanyl-D-alanine => UDP-N-acetylmuramoyl-L-alanyl-D-glutamyl-6-carboxy-L-lysyl-D-alanyl-D-alanine. ATP + UDP-N-acetylmuramoyl-L-alanyl-gamma-D-glutamyl-meso-2,6-diaminopimelate + D-Alanyl-D-alanine <=> ADP + Orthophosphate + UDP-N-acetylmuramoyl-L-alanyl-D-glutamyl-6-carboxy-L-lysyl-D-alanyl-D-alanine (R04617, EC 6.3.2.10). Catalysed by UDP-N-acetylmuramoyl-tripeptide--D-alanyl-D-alanine ligase: EYD00_08615.
* UDP-N-acetylmuramoyl-L-alanyl-D-glutamyl-6-carboxy-L-lysyl-D-alanyl-D-alanine + di-trans,poly-cis-Undecaprenyl phosphate => Undecaprenyl-diphospho-N-acetylmuramoyl-L-alanyl-D-glutamyl-meso-2,6-diaminopimeloyl-D-alanyl-D-alanine. UDP-N-acetylmuramoyl-L-alanyl-D-glutamyl-6-carboxy-L-lysyl-D-alanyl-D-alanine + di-trans,poly-cis-Undecaprenyl phosphate <=> UMP + Undecaprenyl-diphospho-N-acetylmuramoyl-L-alanyl-D-glutamyl-meso-2,6-diaminopimeloyl-D-alanyl-D-alanine (R05630, EC 2.7.8.13). Catalysed by phospho-N-acetylmuramoyl-pentapeptide-transferase: EYD00_08610.
* Undecaprenyl-diphospho-N-acetylmuramoyl-L-alanyl-D-glutamyl-meso-2,6-diaminopimeloyl-D-alanyl-D-alanine => Undecaprenyl-diphospho-N-acetylmuramoyl-(N-acetylglucosamine)-L-alanyl-D-glutamyl-meso-2,6-diaminopimeloyl-D-alanyl-D-alanine. Undecaprenyl-diphospho-N-acetylmuramoyl-L-alanyl-D-glutamyl-meso-2,6-diaminopimeloyl-D-alanyl-D-alanine + UDP-N-acetyl-alpha-D-glucosamine <=> Undecaprenyl-diphospho-N-acetylmuramoyl-(N-acetylglucosamine)-L-alanyl-D-glutamyl-meso-2,6-diaminopimeloyl-D-alanyl-D-alanine + UDP (R05032, EC 2.4.1.227). Catalysed by UDP-N-acetylglucosamine--N-acetylmuramyl-(pentapeptide) pyrophosphoryl-undecaprenol N-acetylglucosamine transferase: murG.
* UDP-N-acetyl-3-(1-carboxyvinyl)-D-glucosamine => UDP-N-acetylmuramate. UDP-N-acetylmuramate + NADP+ <=> UDP-N-acetyl-3-(1-carboxyvinyl)-D-glucosamine + NADPH + H+ (R03192, EC 1.3.1.98). Catalysed by UDP-N-acetylmuramate dehydrogenase: murB.
* D-Alanine <=> D-Alanyl-D-alanine. ATP + 2 D-Alanine <=> ADP + Orthophosphate + D-Alanyl-D-alanine (R01150, EC 6.3.2.4). Catalysed by D-alanine-D-alanine ligase: EYD00_08575.
* trans,trans-Farnesyl diphosphate => di-trans,poly-cis-Undecaprenyl diphosphate. trans,trans-Farnesyl diphosphate + 8 Isopentenyl diphosphate <=> di-trans,poly-cis-Undecaprenyl diphosphate + 8 Diphosphate (R06447, EC 2.5.1.31). Catalysed by undecaprenyl diphosphate synthase: EYD00_05130.
* di-trans,poly-cis-Undecaprenyl diphosphate => di-trans,poly-cis-Undecaprenyl phosphate. di-trans,poly-cis-Undecaprenyl diphosphate + H2O <=> di-trans,poly-cis-Undecaprenyl phosphate + Orthophosphate (R05627, EC 3.6.1.27). Catalysed by undecaprenyl-diphosphatase: EYD00_13680, EYD00_03310.

[Other genes on the map]
* EYD00_11695: monofunctional biosynthetic peptidoglycan transglycosylase [K03814; EC 2.4.99.28]
* EYD00_12770: penicillin-binding protein [K05366; EC 2.4.99.28, 3.4.16.4]
* EYD00_02965: penicillin-binding protein [K05366; EC 2.4.99.28, 3.4.16.4]
* EYD00_04945: penicillin-binding protein 1A [K05366; EC 2.4.99.28, 3.4.16.4]
* pbpC (EYD00_16900): penicillin-binding protein 1C [K05367; EC 2.4.99.28]
* EYD00_08625: penicillin-binding protein 2 [K03587; EC 3.4.16.4]
* EYD00_03650: penicillin-binding protein 2 [K03587; EC 3.4.16.4]
* EYD00_05585: D-alanyl-D-alanine carboxypeptidase [K07258; EC 3.4.16.4]
* EYD00_09675: peptidase M15 [K07258; EC 3.4.16.4]

[Compounds on the reference map, across all species]
UDP-N-acetyl-alpha-D-glucosamine; D-Alanine; trans,trans-Farnesyl diphosphate; UDP-N-acetylmuramoyl-L-alanyl-D-glutamate; D-Alanyl-D-alanine; UDP-N-acetylmuramate; UDP-N-acetylmuramoyl-L-alanine; di-trans,poly-cis-Undecaprenyl diphosphate; UDP-N-acetyl-3-(1-carboxyvinyl)-D-glucosamine; UDPMurNAc(oyl-L-Ala-D-gamma-Glu-L-Lys-D-Ala-D-Ala); MurAc(oyl-L-Ala-D-gamma-Glu-L-Lys-D-Ala-D-Ala)-diphospho-undecaprenol; UDP-N-acetylmuramoyl-L-alanyl-gamma-D-glutamyl-meso-2,6-diaminopimelate; UDP-N-acetylmuramoyl-L-alanyl-D-glutamyl-6-carboxy-L-lysyl-D-alanyl-D-alanine; UDP-N-acetylmuramoyl-L-alanyl-gamma-D-glutamyl-L-lysine; Undecaprenyl-diphospho-N-acetylmuramoyl-(N-acetylglucosamine)-L-alanyl-gamma-D-glutamyl-L-lysyl-D-alanyl-D-alanine; Undecaprenyl-diphospho-N-acetylmuramoyl-(N-acetylglucosamine)-L-alanyl-D-isoglutaminyl-L-lysyl-D-alanyl-D-alanine; Undecaprenyl-diphospho-N-acetylmuramoyl-(N-acetylglucosamine)-L-alanyl-D-isoglutaminyl-L-lysyl-(glycyl)5-D-alanyl-D-alanine; Crosslinked peptidoglycan; Undecaprenyl-diphospho-N-acetylmuramoyl-L-alanyl-D-glutamyl-meso-2,6-diaminopimeloyl-D-alanyl-D-alanine; Undecaprenyl-diphospho-N-acetylmuramoyl-(N-acetylglucosamine)-L-alanyl-D-glutamyl-meso-2,6-diaminopimeloyl-D-alanyl-D-alanine; Undecaprenyl-diphospho-N-acetylmuramoyl-(N-acetylglucosamine)-L-alanyl-D-isoglutaminyl-L-lysyl-(glycyl)-D-alanyl-D-alanine; Undecaprenyl-diphospho-N-acetylmuramoyl-(N-acetylglucosamine)-L-alanyl-D-isoglutaminyl-L-lysyl-(glycyl)3-D-alanyl-D-alanine; Undecaprenyl-diphospho-N-acetylmuramoyl-(N-acetylglucosamine)-L-alanyl-gamma-D-glutamyl-L-lysyl-(L-alanyl-L-alanyl)-D-alanyl-D-alanine; Undecaprenyl-diphospho-N-acetylmuramoyl-(N-acetylglucosamine)-L-alanyl-gamma-D-glutamyl-L-lysyl-(L-alanyl)-D-alanyl-D-alanine; di-trans,poly-cis-Undecaprenyl phosphate; di-trans,poly-cis-Undecaprenol; UDP-N-acetyl-alpha-D-muramoyl-L-alanyl-L-glutamate

This pathway is Peptidoglycan biosynthesis - Agrobacterium sp. 33MFTa1.1.
KEGG pathway agt00550
Class: Metabolism > Glycan biosynthesis and metabolism

Peptidoglycan is a macromolecule made of long aminosugar strands cross-linked by short peptides. It forms the cell wall in bacteria surrounding the cytoplasmic membrane. The glycan strands are typically comprised of repeating N-acetylglucosamine (GlcNAc) and N-acetylmuramic acid (MurNAc) disaccharides. Each MurNAc is linked to a peptide of three to five amino acid residues. Disaccharide subunits are first assembled on the cytoplasmic side of the bacterial membrane on a polyisoprenoid anchor (lipid I and II). Polymerization of disaccharide subunits by transglycosylases and cross-linking of glycan strands by transpeptidases occur on the other side of the membrane. Bacterial cell wall biosynthesis inhibitors form a major class of antibiotics.

[Related pathways]
* D-Amino acid metabolism; Amino sugar and nucleotide sugar metabolism; Terpenoid backbone biosynthesis
